Multi-process regulation > Rop-GTPase regulatory system > ROP GTPase effector activities
Petunia axillaris, MapMan bin assignment (PLAZA 5.0)

Identifier: 27.4.5
Parent bin: Multi-process regulation > Rop-GTPase regulatory system
Child terms with annotated genes: Multi-process regulation > Rop-GTPase regulatory system > ROP GTPase effector activities > GTPase effector (RIP) (6); Multi-process regulation > Rop-GTPase regulatory system > ROP GTPase effector activities > GTPase effector (RIC) (6); Multi-process regulation > Rop-GTPase regulatory system > ROP GTPase effector activities > GTPase effector (BDR) (10)

Multi-process regulation > Rop-GTPase regulatory system > ROP GTPase effector activities > GTPase effector (RIP) (6):
Peaxi162Scf00005g00455, Peaxi162Scf00111g00086, Peaxi162Scf00000g00572, Peaxi162Scf00389g00623, Peaxi162Scf01604g00017, Peaxi162Scf00472g00413

Multi-process regulation > Rop-GTPase regulatory system > ROP GTPase effector activities > GTPase effector (RIC) (6):
Peaxi162Scf00950g00310, Peaxi162Scf00262g00118, Peaxi162Scf00378g00633, Peaxi162Scf00415g00005, Peaxi162Scf00286g00236, Peaxi162Scf00048g00136

Multi-process regulation > Rop-GTPase regulatory system > ROP GTPase effector activities > GTPase effector (BDR) (10):
Peaxi162Scf00016g02620, Peaxi162Scf00081g00917, Peaxi162Scf00152g00329, Peaxi162Scf00164g01522, Peaxi162Scf00463g00317, Peaxi162Scf00515g00316, Peaxi162Scf00611g00125, Peaxi162Scf00690g00214, Peaxi162Scf00925g00326, Peaxi162Scf01010g00125
